Aromatic Compounds Degradation, B Ketoadipate pathway in Streptomyces yeochonensis CN732
Subsystem of EMBL GEMs Streptomyces yeochonensis CN732, a genome-scale metabolic model of Streptomyces yeochonensis CN732. It holds 7 reactions and 4 genes.
The model file names no subsystems; reactions are grouped by the subsystem or pathway that their identifiers have in BiGG, VMH, KEGG or MetaCyc, so a group may be only a fragment of its pathway.

- H2O + Nicotinamide adenine dinucleotide + Vanillin => 2 H+ + Nicotinamide adenine dinucleotide - reduced + Vanillate in the cytosol. VanillinNAD oxidoreductase (EC 1.2.1.67), encoded by WP_037906380.1.
- H+ + Nicotinamide adenine dinucleotide - reduced + O2 + Vanillate => Formaldehyde + H2O + Nicotinamide adenine dinucleotide + 3,4-Dihydroxybenzoate in the cytosol. Vanillateoxygen oxidoreductase  demethylating (EC 1.14.13.82), no gene assigned.
- O2 + 3,4-Dihydroxybenzoate => 2 H+ + Cis,cis-Butadiene-1,2,4-tricarboxylate in the cytosol. Protocatechuate 3 4 dioxygenase (EC 1.13.11.3), no gene assigned.
- H+ + Cis,cis-Butadiene-1,2,4-tricarboxylate => 4-Carboxymuconolactone in the cytosol. MUCCY kt (EC 5.5.1.2), encoded by WP_037908076.1.
- H+ + 4-Carboxymuconolactone => CO2 + 5-Oxo-4,5-dihydrofuran-2-acetate in the cytosol. 4CMLCL kt (EC 4.1.1.44), encoded by WP_078901648.1.
- H2O + 5-Oxo-4,5-dihydrofuran-2-acetate => H+ + 3-Oxoadipate in the cytosol. 3-oxoadipate enol-lactone hydrolase (EC 3.1.1.24), encoded by WP_078901175.1.
- Succinyl-CoA + 3-Oxoadipate => 3-Oxoadipyl-CoA + Succinate in the cytosol. 3-oxoadipate CoA-transferase (EC 2.8.3.6), no gene assigned.